Organism: Daucus carota
Source: MapMan bin assignment (PLAZA 5.0)

Genes assigned to this bin (5):
DCAR_000246, DCAR_015577, DCAR_006022, DCAR_025319, DCAR_029730

MapMan bin: External stimuli response > light > UV-A/blue light > phototropin-mediated photoperception > phototropin photoreceptor
Identifier: 26.1.2.2.1
Parent bin: External stimuli response > light > UV-A/blue light > phototropin-mediated photoperception
